Threonine and Lysine Metabolism in Saccharomonospora cyanea NA 134
Subsystem of EMBL GEMs Saccharomonospora cyanea NA 134, a genome-scale metabolic model of Saccharomonospora cyanea NA 134. It holds 13 reactions and 19 genes.
The model file names no subsystems; reactions are grouped by the subsystem or pathway that their identifiers have in BiGG, VMH, KEGG or MetaCyc, so a group may be only a fragment of its pathway.

- L-Aspartate + ATP <=> 4-Phospho-L-aspartate + ADP in the cytosol. Aspartate kinase (EC 2.7.2.4), encoded by WP_005459952.1.
- L-Aspartate 4-semialdehyde + Nicotinamide adenine dinucleotide phosphate + Phosphate <=> 4-Phospho-L-aspartate + H+ + Nicotinamide adenine dinucleotide phosphate - reduced in the cytosol. Aspartate-semialdehyde dehydrogenase (EC 1.2.1.11), encoded by WP_085979182.1.
- L-Allo-threonine + Nicotinamide adenine dinucleotide phosphate <=> L-2-Amino-3-oxobutanoate + H+ + Nicotinamide adenine dinucleotide phosphate - reduced in the cytosol. L-allo-threonine dehydrogenase (EC 1.1.1.381), encoded by WP_005453013.1.
- L-Homoserine + Nicotinamide adenine dinucleotide phosphate <=> L-Aspartate 4-semialdehyde + H+ + Nicotinamide adenine dinucleotide phosphate - reduced in the cytosol. Homoserine dehydrogenase (NADPH) (EC 1.1.1.3), encoded by WP_005458794.1.
- L-Aspartate 4-semialdehyde + Pyruvate => 2,3-Dihydrodipicolinate + H+ + 2 H2O in the cytosol. Dihydrodipicolinate synthase, encoded by WP_005454766.1 or WP_005454916.1 or WP_005455242.1 or WP_005457821.1.
- 2,3-Dihydrodipicolinate + H+ + Nicotinamide adenine dinucleotide phosphate - reduced => Nicotinamide adenine dinucleotide phosphate + 2,3,4,5-Tetrahydrodipicolinate in the cytosol. Dihydrodipicolinate reductase (NADPH) (EC 1.3.1.26), encoded by WP_005455550.1.
- H2O + Succinyl-CoA + 2,3,4,5-Tetrahydrodipicolinate => Coenzyme A + N-Succinyl-2-L-amino-6-oxoheptanedioate in the cytosol. Tetrahydrodipicolinate succinylase (EC 2.3.1.117), encoded by WP_005453350.1 or WP_043537027.1.
- 2-Oxoglutarate + N-Succinyl-LL-2,6-diaminoheptanedioate <=> L-Glutamate + N-Succinyl-2-L-amino-6-oxoheptanedioate in the cytosol. Succinyldiaminopimelate transaminase (EC 2.6.1.17), encoded by WP_005452968.1 or WP_005453697.1.
- ATP + L-Homoserine => ADP + H+ + O-Phospho-L-homoserine in the cytosol. Homoserine kinase (EC 2.7.1.39), encoded by WP_005458792.1.
- H2O + O-Phospho-L-homoserine => Phosphate + L-Threonine in the cytosol. Threonine synthase (EC 4.2.3.1), encoded by WP_005454968.1 or WP_005458793.1.
- H2O + N-Succinyl-LL-2,6-diaminoheptanedioate => LL-2,6-Diaminoheptanedioate + Succinate in the cytosol. Succinyl-diaminopimelate desuccinylase (EC 3.5.1.18), encoded by WP_005453705.1.
- LL-2,6-Diaminoheptanedioate <=> Meso-2,6-Diaminoheptanedioate in the cytosol. Diaminopimelate epimerase (EC 5.1.1.7), encoded by WP_005458284.1.
- Meso-2,6-Diaminoheptanedioate + H+ => CO2 + L-Lysine in the cytosol. Diaminopimelate decarboxylase (EC 4.1.1.20), encoded by WP_005458795.1.

Genes: WP_085979182.1, WP_005459952.1, WP_005453013.1, WP_005458795.1, WP_005458284.1, WP_005455550.1, WP_005454766.1, WP_005454916.1, WP_005455242.1, WP_005457821.1, WP_005458794.1, WP_005458792.1, WP_005453705.1, WP_005452968.1, WP_005453697.1, WP_005453350.1, WP_043537027.1, WP_005454968.1, WP_005458793.1